Phenylalanine, tyrosine and tryptophan biosynthesis in Delftia sp. (strain Cs1-4)
Subsystem of Path2Models BMID000000141343, a genome-scale metabolic model of Delftia sp. (strain Cs1-4). It holds 34 reactions and 61 genes.
The model assigns no subsystems; reactions are grouped by the KEGG pathway of their KEGG reaction, so a group may be only a fragment of its pathway. Arrows are two-way because the pipeline did not curate directions.

reaction | equation | compartment | EC | gene rule | PMID
MNXR5139_i: L-serine hydro-lyase [adding 1-C-(indol-3-yl)glycerol 3-phosphate; L-tryptophan and glyceraldehyde-3-phosphate-forming] | H2O + D-glyceraldehyde 3-phosphate + L-tryptophan zwitterion ⇌ L-serine + (1S,2R)-1-C-(indol-3-yl)glycerol 3-phosphate(2-) | intracellular | 4.2.1.20 | DelCs14_1371 or DelCs14_1372 or MetaCyc_GH2F_1395_MONOMER or MetaCyc_GH2F_1396_MONOMER | -
MNXR5141_i: (1S,2R)-1-C-(indol-3-yl)glycerol 3-phosphate D-glyceraldehyde-3-phosphate-lyase | indole + D-glyceraldehyde 3-phosphate ⇌ (1S,2R)-1-C-(indol-3-yl)glycerol 3-phosphate(2-) | intracellular | 4.1.2.8, 4.2.1.20 | DelCs14_1371 or MetaCyc_GH2F_1395_MONOMER or MetaCyc_GH2F_1396_MONOMER | -
MNXR3091_i: 1-(2-Carboxyphenylamino)-1-deoxy-D-ribulose-5-phosphate carboxy-lyase(cyclizing) | H(+) + 1-(2-carboxylatophenylamino)-1-deoxy-D-ribulose 5-phosphate(3-) ⇌ CO(2) + H2O + (1S,2R)-1-C-(indol-3-yl)glycerol 3-phosphate(2-) | intracellular | 4.1.1.48 | DelCs14_5767 or MetaCyc_GH2F_5850_MONOMER | -
MNXR4404_i: prephenate hydro-lyase (decarboxylating; phenylpyruvate-forming) | H(+) + prephenate ⇌ CO(2) + H2O + keto-phenylpyruvate | intracellular | 1.3.1.12, 4.2.1.51, 4.2.1.91 | DelCs14_2136 or MetaCyc_GH2F_2179_MONOMER | -
MNXR8552_i: L-arogenate hydro-lyase (decarboxylating; L-phenylalanine-forming) | H(+) + L-arogenate(1-) ⇌ CO(2) + H2O + L-phenylalanine | intracellular | 4.2.1.51, 4.2.1.91 | DelCs14_2136 | -
MNXR4402_i: Prephenate:NAD+ oxidoreductase(decarboxylating) | prephenate + NAD(+) ⇌ NADH(2-) + CO(2) + 3-(4-hydroxyphenyl)pyruvate | intracellular | 1.3.1.12, 1.3.1.43, 1.3.1.52 | DelCs14_2135 or MetaCyc_GH2F_2178_MONOMER | -
MNXR32524_i: L-tyrosine:2-oxoglutarate aminotransferase | 2-oxoglutarate + L-tyrosine zwitterion ⇌ 3-(4-hydroxyphenyl)pyruvate + L-glutamate | intracellular | 2.6.1.1, 2.6.1.5, 2.6.1.57, 2.6.1.9 | DelCs14_0830 or DelCs14_0156 or DelCs14_1093 or DelCs14_3954 or DelCs14_2797 or DelCs14_4516 or MetaCyc_GH2F_4591_MONOMER or MetaCyc_GH2F_545_MONOMER or MetaCyc_GH2F_955_MONOMER or MetaCyc_GH2F_3990_MONOMER or MetaCyc_GH2F_4283_MONOMER | -
MNXR4403_i: Prephenate:NADP+ oxidoreductase(decarboxylating) | CO(2) + 3-(4-hydroxyphenyl)pyruvate + NADPH ⇌ NADP(+) + prephenate | intracellular | 1.3.1.13, 1.3.1.43 | DelCs14_2135 | -
MNXR55917_i: Shikimate:NADP+ 3-oxidoreductase | H(+) + NADPH + 3-Dehydroshikimate ⇌ NADP(+) + shikimate | intracellular | 1.1.1.25, 1.1.1.282 | DelCs14_2368 or DelCs14_2373 or DelCs14_5051 or MetaCyc_GH2F_2420_MONOMER or MetaCyc_GH2F_2415_MONOMER or MetaCyc_GH2F_5132_MONOMER | -
MNXR4842_i: ATP:shikimate 3-phosphotransferase | H(+) + 3-phosphoshikimate + ADP ⇌ ATP + shikimate | intracellular | 2.7.1.71 | DelCs14_1040 or MetaCyc_GH2F_76_MONOMER or MetaCyc_GH2F_1057_MONOMER | -
MNXR59365_i: Shikimate:pyrroloquinoline-quinone 3-oxidoreductase | 3-Dehydroshikimate + pyrroloquinoline quinol(3-) ⇌ pyrroloquinoline quinone + shikimate | intracellular | 1.1.5.8, 1.1.99.25 | DelCs14_2368 or DelCs14_2373 or DelCs14_5051 | -
MNXR56274_i: shikimate:NAD+ 3-oxidoreductase | H(+) + NADH(2-) + 3-Dehydroshikimate ⇌ shikimate + NAD(+) | intracellular | 1.1.1.-, 1.1.1.25, 1.1.1.282 | DelCs14_2368 or DelCs14_2373 or DelCs14_5051 | -
MNXR18224_i: R08569 | H2O + 2-amino-2,3,7-trideoxy-D-lyxo-hept-6-ulosonate + NAD(+) ⇌ H(+) + NADH(2-) + NH4(+) + (-)-3-dehydroquinate | intracellular | 1.4.1.-, 1.4.1.24 | DelCs14_2367 | -
MNXR55233_i: 3-Dehydroquinate hydro-lyase | H2O + 3-Dehydroshikimate ⇌ (-)-3-dehydroquinate | intracellular | 4.2.1.10 | DelCs14_2376 or DelCs14_4171 or MetaCyc_GH2F_2423_MONOMER or MetaCyc_GH2F_4245_MONOMER | -
MNXR1594_i: 2-Dehydro-3-deoxy-D-arabino-heptonate 7-phosphate phosphate-lyase (cyclyzing) | (-)-3-dehydroquinate + phosphate ⇌ 7-phospho-2-dehydro-3-deoxy-D-arabino-heptonate | intracellular | 4.2.3.4, 4.6.1.3 | DelCs14_1041 or MetaCyc_GH2F_2414_MONOMER or MetaCyc_GH2F_1058_MONOMER | -
MNXR1486_i: Phosphoenolpyruvate:D-erythrose-4-phosphate C-(1-carboxyvinyl)transferase (phosphate hydrolysing, 2-carboxy-2-oxoethyl-forming) | H2O + D-erythrose 4-phosphate(2-) + phosphoenolpyruvate ⇌ 7-phospho-2-dehydro-3-deoxy-D-arabino-heptonate + phosphate | intracellular | 2.5.1.54, 4.1.2.15 | DelCs14_4654 or DelCs14_5043 or MetaCyc_GH2F_2413_MONOMER or MetaCyc_GH2F_4730_MONOMER or MetaCyc_GH2F_5124_MONOMER | -
MNXR7121_i: L-phenylalanine:NAD+ oxidoreductase (deaminating) | H2O + NAD(+) + L-phenylalanine ⇌ H(+) + NADH(2-) + NH4(+) + keto-phenylpyruvate | intracellular | 1.4.1.20, 1.4.1.9 | DelCs14_0156 or DelCs14_0830 or DelCs14_1093 or DelCs14_2797 or DelCs14_3954 or DelCs14_4516 | -
MNXR729_i: chorismate pyruvate-lyase (amino-accepting; anthranilate-forming) | H(+) + anthranilate + H2O + pyruvate ⇌ NH4(+) + chorismate(2-) | intracellular | 4.1.3.27 | DelCs14_5769 or DelCs14_5785 | -
MNXR1160_i: 5-O-(1-Carboxyvinyl)-3-phosphoshikimate phosphate-lyase (chorismate-forming) | chorismate(2-) + phosphate ⇌ 5-O-(1-carboxylatovinyl)-3-phosphonatoshikimate | intracellular | 4.2.3.5 | DelCs14_1894 or MetaCyc_GH2F_1918_MONOMER | -
MNXR4464_i: Phosphoenolpyruvate:3-phosphoshikimate 5-O-(1-carboxyvinyl)-transferase | 3-phosphoshikimate + phosphoenolpyruvate ⇌ 5-O-(1-carboxylatovinyl)-3-phosphonatoshikimate + phosphate | intracellular | 2.5.1.19 | DelCs14_2134 or MetaCyc_GH2F_2177_MONOMER | -
MNXR32743_i: Chorismate pyruvate-lyase (amino-accepting) | H(+) + anthranilate + pyruvate + L-glutamate ⇌ chorismate(2-) + L-glutamine zwitterion | intracellular | 4.1.3.27 | DelCs14_5769 or DelCs14_5785 or MetaCyc_GH2F_5852_MONOMER or MetaCyc_GH2F_5868_MONOMER | -
MNXR1159_i: Chorismate pyruvatemutase | chorismate(2-) ⇌ prephenate | intracellular | 5.4.99.5 | DelCs14_2136 or MetaCyc_GH2F_2179_MONOMER or MetaCyc_GH2F_5867_MONOMER | -
MNXR8691_i: L-arogenate:2-oxoglutarate aminotransferase | oxaloacetate + L-arogenate(1-) ⇌ L-aspartate(1-) + prephenate | intracellular | 2.6.1.57, 2.6.1.78 | DelCs14_2797 or DelCs14_4516 | -
MNXR33976_i: L-arogenate:2-oxoglutarate aminotransferase | 2-oxoglutarate + L-arogenate(1-) ⇌ prephenate + L-glutamate | intracellular | 2.6.1.79 | DelCs14_2797 or DelCs14_4516 | -
MNXR32168_i: L-Phenylalanine:2-oxoglutarate aminotransferase | 2-oxoglutarate + L-phenylalanine ⇌ keto-phenylpyruvate + L-glutamate | intracellular | 2.6.1.1, 2.6.1.24, 2.6.1.42, 2.6.1.5, 2.6.1.57, 2.6.1.58, 2.6.1.60, 2.6.1.7, 2.6.1.9 | DelCs14_2797 or DelCs14_4516 or DelCs14_0156 or DelCs14_1093 or DelCs14_3954 or DelCs14_0830 or MetaCyc_GH2F_545_MONOMER or MetaCyc_GH2F_955_MONOMER or MetaCyc_GH2F_3990_MONOMER or MetaCyc_GH2F_4283_MONOMER or MetaCyc_GH2F_847_MONOMER or MetaCyc_GH2F_1419_MONOMER or MetaCyc_GH2F_2845_MONOMER or MetaCyc_GH2F_4272_MONOMER or MetaCyc_GH2F_4591_MONOMER | -
MNXR10200_i: L-Phenylalanine:oxygen oxidoreductase (deaminating) | H2O + dioxygen + L-phenylalanine ⇌ NH4(+) + keto-phenylpyruvate + hydrogen peroxide | intracellular | 1.4.3.2 | DelCs14_0156 or DelCs14_0830 or DelCs14_1093 or DelCs14_2797 or DelCs14_3954 or DelCs14_4516 | -
MNXR14134_i: L-Tyrosine:oxygen oxidoreductase (deaminating) | H(+) + H2O + dioxygen + L-tyrosine zwitterion ⇌ H(+) + NH4(+) + 3-(4-hydroxyphenyl)pyruvate + hydrogen peroxide | intracellular | 1.4.3.2 | DelCs14_0156 or DelCs14_0830 or DelCs14_1093 or DelCs14_2797 or DelCs14_3954 or DelCs14_4516 | -
MNXR18726_i: L-tyrosine:pyruvate aminotransferase | pyruvate + L-tyrosine zwitterion ⇌ 3-(4-hydroxyphenyl)pyruvate + L-alanine zwitterion | intracellular | 2.6.1.58 | DelCs14_0156 or DelCs14_0830 or DelCs14_1093 or DelCs14_2797 or DelCs14_3954 or DelCs14_4516 | -
MNXR8072_i: L-phenylalanine:pyruvate aminotransferase | pyruvate + L-phenylalanine ⇌ keto-phenylpyruvate + L-alanine zwitterion | intracellular | 2.6.1.58 | DelCs14_0156 or DelCs14_0830 or DelCs14_1093 or DelCs14_2797 or DelCs14_3954 or DelCs14_4516 | -
MNXR4243_i: L-Phenylalanine,tetrahydrobiopterin:oxygen oxidoreductase (4-hydroxylating) | 5,6,7,8-tetrahydrobiopterin + dioxygen + L-phenylalanine ⇌ H2O + D-erythro-7,8-dihydrobiopterin + L-tyrosine zwitterion | intracellular | 1.14.16.1 | DelCs14_5250 | -
MNXR5140_i: L-serine hydro-lyase (adding indole; L-tryptophan-forming) | H2O + L-tryptophan zwitterion ⇌ indole + L-serine | intracellular | 4.2.1.122, 4.2.1.20 | DelCs14_1372 or DelCs14_1371 or MetaCyc_GH2F_1395_MONOMER or MetaCyc_GH2F_1396_MONOMER | -
MNXR55047_i: N-(5-Phospho-D-ribosyl)anthranilate:pyrophosphate phosphoribosyl-transferase | anthranilate + 5-phosphoribosyl diphosphate ⇌ diphosphate(3-) + N-(5-phosphonato-beta-D-ribosyl)anthranilate | intracellular | 2.4.2.18 | DelCs14_5768 or MetaCyc_GH2F_5851_MONOMER | -
MNXR4422_i: N-(5-Phospho-beta-D-ribosyl)anthranilate ketol-isomerase | N-(5-phosphonato-beta-D-ribosyl)anthranilate ⇌ 1-(2-carboxylatophenylamino)-1-deoxy-D-ribulose 5-phosphate(3-) | intracellular | 5.3.1.24 | DelCs14_1373 or MetaCyc_GH2F_1397_MONOMER | -
MNXR55234_i: 3-dehydroshikimate hydro-lyase | 3-Dehydroshikimate ⇌ H2O + 3,4-dihydroxybenzoate | intracellular | 4.2.1.118 | - | -